# Oxidative phosphorylation - Candidatus Methylomirabilis oxygeniifera
KEGG pathway mox00190
Organism: Candidatus Methylomirabilis oxygeniifera (Prokaryotes > Bacteria > Bacteria incertae sedis > Methylomirabilis)
Derived from the reference map by orthology, which does not show that the pathway is active here.
Class: Metabolism > Energy metabolism

Reactions:
* Succinate + Quinone => Fumarate + Hydroquinone. Quinone + Succinate <=> Hydroquinone + Fumarate (R02164, EC 1.3.5.1). Catalysed by succinate dehydrogenase flavoprotein subunit: sdhA (DAMO_1993); succinate dehydrogenase iron-sulfur subunit: DAMO_1992.
* Ubiquinone + NADH + H+ => Ubiquinol + NAD+. Ubiquinone + NADH + H+ + 4 H+ <=> Ubiquinol + NAD+ + 4 H+ (R11945, EC 7.1.1.2). Catalysed by NADH-quinone oxidoreductase subunit A: nuoA (DAMO_2700); NADH-quinone oxidoreductase subunit B: nqo (DAMO_1605), NAD (DAMO_1614); NADH-quinone oxidoreductase subunit C: DAMO_2699; NADH-quinone oxidoreductase subunit D: nuoD (DAMO_2698), nuoD (DAMO_2710); NADH-quinone oxidoreductase subunit E: nuoE (DAMO_2697); NADH-quinone oxidoreductase subunit F: nuoF (DAMO_2696); NADH-quinone oxidoreductase subunit G: DAMO_1616; NADH-quinone oxidoreductase subunit H: nuoH (DAMO_2695), DAMO_2709; NADH-quinone oxidoreductase subunit I: nuoI (DAMO_1604), DAMO_1613; NADH-quinone oxidoreductase subunit J: nuoJ (DAMO_2694); NADH-quinone oxidoreductase subunit K: nuoK (DAMO_2693); NADH-quinone oxidoreductase subunit L: nuoL (DAMO_2692), nuoL (DAMO_2706); NADH-quinone oxidoreductase subunit M: nuoM (DAMO_2691), nuoM (DAMO_2705); NADH-quinone oxidoreductase subunit N: nuoN (DAMO_2690), nuoN (DAMO_2704); NAD(P)H-quinone oxidoreductase subunit 4L: nuoK (DAMO_2707); bidirectional [NiFe] hydrogenase diaphorase subunit: Putative NADH dehydrogenase (DAMO_1137).

Other genes on the map:
* DAMO_1701: putative NADH dehydrogenase FAD-containing subunit transmembrane protein [K03885; EC 1.6.5.9]
* ctaB (DAMO_1659): Protoheme IX farnesyltransferase (Heme O synthase) (Heme B farnesyltransferase) [K02257; EC 2.5.1.141]
* DAMO_1162: Conserved hypothetical protein [K02277; EC 7.1.1.9]
* DAMO_1164: Putative Cytochrome c oxidase, subunit III [K02276; EC 7.1.1.9]
* DAMO_0801: Putative cytochrome c oxidase, subunit I [K02274; EC 7.1.1.9]
* DAMO_1118: Putative cytochrome c oxidase, subunit I [K02274; EC 7.1.1.9]
* DAMO_1165: Putative cytochrome c oxidase, subunit I [K02274; EC 7.1.1.9]
* DAMO_0802: Putative cytochrome c oxidase, subunit II [K02275; EC 7.1.1.9]
* DAMO_1119: Putative cytochrome c oxidase, subunit II [K02275; EC 7.1.1.9]
* DAMO_1166: Putative cytochrome c oxidase, subunit II [K02275; EC 7.1.1.9]
* DAMO_1660: putative Cytochrome oxidase assembly precursor [K02259; EC 1.17.99.9]
* atpA (DAMO_2962): ATP synthase subunit alpha, membrane-bound, F1 sector [K02111; EC 7.1.2.2, 7.2.2.1]
* atpD (DAMO_2964): ATP synthase subunit beta, membrane-bound, F1 sector [K02112; EC 7.1.2.2, 7.2.2.1]
* atpG (DAMO_2963): ATP synthase subunit gamma, membrane-bound, F1 sector [K02115]
* DAMO_2961: putative ATP synthase delta chain [K02113]
* atpC (DAMO_2965): ATP synthase subunit epsilon, membrane-bound, F1 sector [K02114]
* DAMO_2702: ATP synthase A chain [K02108]
* DAMO_2960: putative Sodium-transporting two-sector ATPase [K02109]
* ATP synthase subunit C (DAMO_2701): DCCD-binding (modular protein) [K02110]
* ppa (DAMO_2114): Inorganic pyrophosphatase (Pyrophosphate phospho-hydrolase) (PPase) [K01507; EC 3.6.1.1]

Compounds on the reference map, across all species:
H2O; ATP; NAD+; NADH; Oxygen; ADP; Orthophosphate; Diphosphate; Succinate; H+; Fumarate; Triphosphate

Modules complete in this genome:
* NADH:quinone oxidoreductase, prokaryotes (M00144)
* Cytochrome c oxidase, prokaryotes (M00155)
* F-type ATPase, prokaryotes and chloroplasts (M00157)
